Organism: Flavobacterium xinjiangense. Proteins placed by automatic annotation (unreviewed entries).

Member: glycine hydroxymethyltransferase (EC 2.1.2.1). Genes: glyA (SAMN05216269_103105, A0A1M7GY23)
  (6R)-5,10-methylene-5,6,7,8-tetrahydrofolate + glycine + H2O = (6S)-5,6,7,8-tetrahydrofolate + L-serine [RHEA:15481]
Member: methylenetetrahydrofolate reductase (NADH) (EC 1.5.1.54); methylenetetrahydrofolate reductase [NAD(P)H] (EC 1.5.1.20). Genes: SAMN05216269_102322 (A0A1M7G0W3)
  (6S)-5-methyl-5,6,7,8-tetrahydrofolate + NAD(+) = (6R)-5,10-methylene-5,6,7,8-tetrahydrofolate + NADH + H(+) [RHEA:19821]
Member: methenyltetrahydrofolate cyclohydrolase (EC 3.5.4.9); methylenetetrahydrofolate dehydrogenase (NADP(+)) (EC 1.5.1.5). Genes: folD (SAMN05216269_11128, A0A1M7NJ88)
  (6R)-5,10-methenyltetrahydrofolate + H2O = (6R)-10-formyltetrahydrofolate + H(+) [RHEA:23700]
  (6R)-5,10-methylene-5,6,7,8-tetrahydrofolate + NADP(+) = (6R)-5,10-methenyltetrahydrofolate + NADPH [RHEA:22812]

Pathway: tetrahydrofolate interconversion (one-carbon metabolism) in Flavobacterium xinjiangense.
